2494702.15 (emmamglass/ProbioticsAndWomensHealth): Nitrotoluene degradation
Organism: Enterobacter huaxiensis
4 reactions and 4 genes.
The model file names no subsystems; reactions are grouped by the subsystem or pathway that their identifiers have in BiGG, VMH, KEGG or MetaCyc, so a group may be only a fragment of its pathway.
Identifiers like mfj:MFLOJ_40720 are KEGG genes, often of other species, which seem to stand in for this genome's matching genes.

1. acetyl-CoA:2,4-diamino-6-nitrotoluene N-acetyltransferase (rxn07826_c), EC 2.3.1.5
   2,4-Diamino-6-nitrotoluene + Acetyl-CoA → 4-Acetamido-2-amino-6-nitrotoluene + CoA  (cytosol)
   Genes: mfj:MFLOJ_40720

2. rxn07804 (rxn07804_c), EC 1.-.-.-
   Trinitrotoluene + 2 NADPH + 2 H+ ⇌ 4-Hydroxylamino-2,6-dinitrotoluene + H2O + 2 NADP  (cytosol)
   Genes: ecle:ECNIH2_08040 or enx:NI40_009640 or echg:FY206_06810

3. rxn07807 (rxn07807_c), EC 1.-.-.-
   2 NADH + 2 H+ + Trinitrotoluene ⇌ H2O + 2 NAD + 4-Hydroxylamino-2,6-dinitrotoluene  (cytosol)
   Genes: ecle:ECNIH2_08040 or enx:NI40_009640 or echg:FY206_06810

4. rxn07832 (rxn07832_c), EC 1.-.-.-
   2 NADH + 2 H+ + Trinitrotoluene ⇌ 2-Hydroxylamino-4,6-dinitrotoluene + H2O + 2 NAD  (cytosol)
   Genes: ecle:ECNIH2_08040 or enx:NI40_009640 or echg:FY206_06810